# Pyruvate metabolism - Nakaseomyces glabratus
KEGG pathway cgr00620
Organism: Nakaseomyces glabratus (Eukaryotes > Fungi > Ascomycetes > Saccharomycetes)
The steps and any description are KEGG's general ones. This genome's genes are matched to them by orthology.
Class: Metabolism > Carbohydrate metabolism

[Pyruvate oxidation, pyruvate => acetyl-CoA (module M00307, complete in this genome)]
1) Pyruvate + Thiamin diphosphate => 2-(alpha-Hydroxyethyl)thiamine diphosphate. Pyruvate + Thiamin diphosphate <=> 2-(alpha-Hydroxyethyl)thiamine diphosphate + CO2 (R00014, EC 1.2.4.1). Catalysed by pyruvate dehydrogenase E1 component subunit alpha: GVI51_L12023 (2890683); pyruvate dehydrogenase E1 component subunit beta: GVI51_K06677 (2890408).
2) 2-(alpha-Hydroxyethyl)thiamine diphosphate + Enzyme N6-(lipoyl)lysine <=> [Dihydrolipoyllysine-residue acetyltransferase] S-acetyldihydrolipoyllysine + Thiamin diphosphate (R03270, EC 1.2.4.1). Catalysed by pyruvate dehydrogenase E1 component subunit alpha: GVI51_L12023; pyruvate dehydrogenase E1 component subunit beta: GVI51_K06677.
3) [Dihydrolipoyllysine-residue acetyltransferase] S-acetyldihydrolipoyllysine <=> Acetyl-CoA + Enzyme N6-(dihydrolipoyl)lysine. Acetyl-CoA + Enzyme N6-(dihydrolipoyl)lysine <=> CoA + [Dihydrolipoyllysine-residue acetyltransferase] S-acetyldihydrolipoyllysine (R02569, EC 2.3.1.12). Catalysed by pyruvate dehydrogenase E2 component (dihydrolipoyllysine-residue acetyltransferase): GVI51_J10021 (2889413).
  Alternative to steps 1-3: Pyruvate => Acetyl-CoA. Pyruvate + CoA + NAD+ <=> Acetyl-CoA + CO2 + NADH + H+ (R00209, EC 1.2.1.104). Catalysed by pyruvate dehydrogenase E1 component subunit alpha: GVI51_L12023; pyruvate dehydrogenase E1 component subunit beta: GVI51_K06677; dihydrolipoyl dehydrogenase: IRC15 (2887935); pyruvate dehydrogenase E2 component (dihydrolipoyllysine-residue acetyltransferase): GVI51_J10021.
4) Enzyme N6-(dihydrolipoyl)lysine <=> Enzyme N6-(lipoyl)lysine. Enzyme N6-(dihydrolipoyl)lysine + NAD+ <=> Enzyme N6-(lipoyl)lysine + NADH + H+ (R07618, EC 1.8.1.4). Catalysed by dihydrolipoyl dehydrogenase: IRC15.

[Further reactions]
  Oxaloacetate <=> (S)-Malate. (S)-Malate + NAD+ <=> Oxaloacetate + NADH + H+ (R00342, EC 1.1.1.37). Catalysed by malate dehydrogenase: GVI51_E01485 (2887365), MDH1 (2890781), GVI51_L06677 (2890817).
  Phosphoenolpyruvate => Pyruvate. ATP + Pyruvate <=> ADP + Phosphoenolpyruvate (R00200, EC 2.7.1.40). Catalysed by pyruvate kinase: GVI51_E05335 (2887537), PYK1 (2891415).
  Acetyl-CoA => Acetate. Acetyl-CoA + H2O <=> CoA + Acetate (R00227, EC 3.1.2.1). Catalysed by acetyl-CoA hydrolase: GVI51_J04103 (2889653).
  Acetate <=> Acetyl adenylate. ATP + Acetate <=> Diphosphate + Acetyl adenylate (R00316, EC 6.2.1.1). Catalysed by acetyl-CoA synthetase: GVI51_B02607 (2886546), GVI51_L00429 (2891117).
  Acetyl adenylate <=> Acetyl-CoA. Acetyl adenylate + CoA <=> AMP + Acetyl-CoA (R00236, EC 6.2.1.1). Catalysed by acetyl-CoA synthetase: GVI51_B02607, GVI51_L00429.
  Acetyl-CoA => Acetoacetyl-CoA. 2 Acetyl-CoA <=> CoA + Acetoacetyl-CoA (R00238, EC 2.3.1.9). Catalysed by acetyl-CoA C-acetyltransferase: GVI51_L12309 (2890696).
  Acetyl-CoA => (R)-2-Hydroxybutane-1,2,4-tricarboxylate. Acetyl-CoA + H2O + 2-Oxoglutarate <=> (R)-2-Hydroxybutane-1,2,4-tricarboxylate + CoA (R00271, EC 2.3.3.14). Catalysed by homocitrate synthase: GVI51_J06259 (2889536), LYS21 (2889949).
  Acetyl-CoA => (S)-Malate. (S)-Malate + CoA <=> Acetyl-CoA + H2O + Glyoxylate (R00472, EC 2.3.3.9). Catalysed by malate synthase: GVI51_L03795 (2890761).
  (S)-Malate <=> Pyruvate. (S)-Malate + NAD+ <=> Pyruvate + CO2 + NADH + H+ (R00214, EC 1.1.1.38). Catalysed by malate dehydrogenase (oxaloacetate-decarboxylating): GVI51_L01815 (2890680).
  Pyruvate => Oxaloacetate. ATP + Pyruvate + HCO3- <=> ADP + Orthophosphate + Oxaloacetate (R00344, EC 6.4.1.1). Catalysed by pyruvate carboxylase: PYC1 (2887723), GVI51_K06633 (2890406).
  Acetyl-CoA => Malonyl-CoA. ATP + Acetyl-CoA + HCO3- <=> ADP + Orthophosphate + Malonyl-CoA (R00742, EC 6.4.1.2). Catalysed by acetyl-CoA carboxylase / biotin carboxylase 1: GVI51_L10725 (2891047).
  Acetyl-CoA => alpha-Isopropylmalate. alpha-Isopropylmalate + CoA <=> Acetyl-CoA + 3-Methyl-2-oxobutanoic acid + H2O (R01213, EC 2.3.3.13). Catalysed by 2-isopropylmalate synthase: GVI51_G04543 (2888153), GVI51_G06545 (2888233).
  (R)-Lactate => Pyruvate. (R)-Lactate + 2 Ferricytochrome c <=> Pyruvate + 2 Ferrocytochrome c + 2 H+ (R00197, EC 1.1.2.4). Catalysed by D-lactate dehydrogenase (cytochrome): DLD1 (2889196).
  Pyruvate => (R)-Lactate. Pyruvate + (R)-2-Hydroxyglutarate <=> (R)-Lactate + 2-Oxoglutarate (R11593, EC 1.1.99.40). Catalysed by (R)-2-hydroxyglutarate---pyruvate transhydrogenase: GVI51_J06149 (2889585).
  Oxaloacetate <=> Phosphoenolpyruvate. ATP + Oxaloacetate <=> ADP + Phosphoenolpyruvate + CO2 (R00341, EC 4.1.1.49). Catalysed by phosphoenolpyruvate carboxykinase (ATP): GVI51_H06501 (2888554).
  Phosphoenolpyruvate => Pyruvate. Nucleoside triphosphate + Pyruvate <=> NDP + Phosphoenolpyruvate (R02320, EC 2.7.1.40). Catalysed by pyruvate kinase: GVI51_E05335, PYK1.
  (S)-Malate <=> Fumarate. (S)-Malate <=> Fumarate + H2O (R01082, EC 4.2.1.2). Catalysed by fumarate hydratase, class II: GVI51_A00869 (2886317).
  (S)-Lactate => Pyruvate. (S)-Lactate + 2 Ferricytochrome c <=> Pyruvate + 2 Ferrocytochrome c + 2 H+ (R00196, EC 1.1.2.3). Catalysed by L-lactate dehydrogenase (cytochrome): CYB2 (2890106).
  Ethanol <=> Acetaldehyde. Ethanol + NADP+ <=> Acetaldehyde + NADPH + H+ (R00746, EC 1.1.1.2). Catalysed by alcohol dehydrogenase (NADP+): ADH6 (2888763), GVI51_M14025 (2891617).
  Acetaldehyde <=> Acetate. Acetaldehyde + NAD+ + H2O <=> Acetate + NADH + H+ (R00710, EC 1.2.1.3). Catalysed by aldehyde dehydrogenase (NAD+): ALD4 (2887157), GVI51_F07337 (2887829), GVI51_H04983 (2888474), ALD5 (2889731), HFD1 (2890178).
  Ethanol <=> Acetaldehyde. Ethanol + NAD+ <=> Acetaldehyde + NADH + H+ (R00754, EC 1.1.1.1). Catalysed by S-(hydroxymethyl)glutathione dehydrogenase / alcohol dehydrogenase: GVI51_L00891 (2890912); alcohol dehydrogenase, propanol-preferring: ADH1 (2889230), GVI51_J01353 (2889843).
  (R)-S-Lactoylglutathione => (R)-Lactate. (R)-S-Lactoylglutathione + H2O <=> Glutathione + (R)-Lactate (R01736, EC 3.1.2.6). Catalysed by hydroxyacylglutathione hydrolase: GVI51_I00737 (2888915).
  Methylglyoxal <=> (S)-Lactaldehyde. (S)-Lactaldehyde + NADP+ <=> Methylglyoxal + NADPH + H+ (R02260, EC 1.1.1.283). Catalysed by NADPH-dependent methylglyoxal reductase: GVI51_E05005 (2887288), GVI51_E04895 (2887289).
  Methylglyoxal => (R)-Lactate. (R)-Lactate <=> Methylglyoxal + H2O (R09796, EC 4.2.1.130). Catalysed by D-lactate dehydratase: HSP31 (2886921).
  (R)-S-Lactoylglutathione <=> Methylglyoxal. (R)-S-Lactoylglutathione <=> Glutathione + Methylglyoxal (R02530, EC 4.4.1.5). Catalysed by lactoylglutathione lyase: GLO1 (2890999).

[Compounds on the reference map, across all species]
Pyruvate; Acetyl-CoA; Acetate; Oxaloacetate; Succinate; Formate; Thiamin diphosphate; Phosphoenolpyruvate; Malonyl-CoA; Acetaldehyde; Fumarate; (S)-Malate; (S)-Lactate; Acetyl phosphate; (R)-Lactate; Acetoacetyl-CoA; (S)-Lactaldehyde; Ethanol; Methylglyoxal; (R)-Lactaldehyde; (R)-2-Hydroxybutane-1,2,4-tricarboxylate; (R)-2-Ethylmalate; alpha-Isopropylmalate; Acetylenedicarboxylate; (R)-S-Lactoylglutathione; 2-Hydroxyethylenedicarboxylate; 2-(alpha-Hydroxyethyl)thiamine diphosphate; Acetyl adenylate; 2-Propylmalate; Enzyme N6-(lipoyl)lysine; Enzyme N6-(dihydrolipoyl)lysine; [Dihydrolipoyllysine-residue acetyltransferase] S-acetyldihydrolipoyllysine

[Modules complete in this genome]
  Pyruvate oxidation, pyruvate => acetyl-CoA (M00307)

[Related pathways]
  Glycolysis / Gluconeogenesis; Citrate cycle (TCA cycle); Fatty acid biosynthesis; Alanine, aspartate and glutamate metabolism; Glycine, serine and threonine metabolism; Valine, leucine and isoleucine biosynthesis; Lysine biosynthesis; Glyoxylate and dicarboxylate metabolism; Propanoate metabolism; Butanoate metabolism; Nicotinate and nicotinamide metabolism
